ccrgem Chondrus 1.3: TCA cycle IV (2-oxoglutarate decarboxylase)
Organism: Chondrus crispus
8 reactions and 20 genes.

- (S)-malate + NAD+ <-> H+ + NADH + oxaloacetate in the cytosol. malate dehydrogenase, mitochondrial precursor, encoded by (CHC_T00009350001_1) or (CHC_T00008600001_1) or (CHC_T00008733001_1) or (CHC_T00009173001_1) or (CHC_T00009292001_1) or (CHC_T00008733001).
- H2O + acetyl-CoA + oxaloacetate -> citrate + coenzyme A + H+ in the cytosol. Citrate oxaloacetate-lyase ((pro-3S)-CH2COO- -> acetyl-CoA), encoded by CHC_T00007817001_1.
- citrate <-> H2O + cis-aconitate in the cytosol. Aconitate hydratase, mitochondrial, encoded by (CHC_T00008781001_1) or (CHC_T00009087001_1) or (CHC_T00008781001).
- H2O + cis-aconitate <-> D-threo-isocitrate in the cytosol. cis-aconitate hydratase, encoded by (CHC_T00008781001_1) or (CHC_T00009087001_1) or (CHC_T00008781001).
- NADP+ + D-threo-isocitrate <-> NADPH + 2-oxoglutarate + CO2 in the cytosol. IDH (ambiguous), encoded by CHC_T00009580001_1.
- (S)-malate <-> fumarate + H2O in the cytosol. fumarate hydratase precursor, encoded by (CHC_T00008951001_1) or (CHC_T00008951001).
- NADP+ + succinate semialdehyde + H2O -> NADPH + succinate + 2 H+ in the cytosol. succinic semialdehyde dehydrogenase, encoded by CHC_T00008575001.
- an electron-transfer quinone + succinate -> an electron-transfer quinol + fumarate in the cytosol. succinate dehydrogenase (Complex II) flavoprotein subunit precursor, encoded by (CHC_T00008943001_1) or (CHC_T00007584001_1) or (CHC_T00007286001_1) or (CHC_T00006990001_1) or (CHC_T00001817001_1) or (CHC_T00008943001).